MapMan bin: Chromatin organisation > nucleosome remodeling > other chromatin remodeling activities > SSO1653-like group > chromatin remodeling factor (SHPRH)
Species: Physcomitrium patens
Database: MapMan bin assignment (MapMan store resource 542)
Identifier: 12.4.8.2.1
Parent bin: Chromatin organisation > nucleosome remodeling > other chromatin remodeling activities > SSO1653-like group

Genes assigned to this bin (2):
- pp3c16_14340v3.1
- pp3c18_13500v3.1
